# Glycolysis / Gluconeogenesis - Scleropages formosus (Asian bonytongue)
KEGG pathway sfm00010
Organism: Scleropages formosus (Asian bonytongue) (Eukaryotes > Animals > Fishes > other Teleostei)
The steps and any description are KEGG's general ones. This genome's genes are matched to them by orthology.
Class: Metabolism > Carbohydrate metabolism

Glycolysis (Embden-Meyerhof pathway), glucose => pyruvate (module M00001, complete in this genome):
1) alpha-D-Glucose => alpha-D-Glucose 6-phosphate. ATP + alpha-D-Glucose <=> ADP + alpha-D-Glucose 6-phosphate (R01786, EC 2.7.1.1, 2.7.1.2). Catalysed by hexokinase: hkdc1 (108932826), hk1 (108932827), hk2 (108940326); glucokinase: 108932222, gck (108940338). Alternatively: alpha-D-Glucose + ADP <=> alpha-D-Glucose 6-phosphate + AMP (R09085, EC 2.7.1.147). Catalysed by ADP-dependent glucokinase: 108923988, adpgk (108942355).
2) alpha-D-Glucose 6-phosphate <=> D-Fructose 6-phosphate (R13199, EC 5.3.1.9). Catalysed by glucose-6-phosphate isomerase: 108932987.
3) D-Fructose 6-phosphate => D-Fructose 1,6-bisphosphate. ATP + D-Fructose 6-phosphate <=> ADP + D-Fructose 1,6-bisphosphate (R00756, EC 2.7.1.11). Catalysed by 6-phosphofructokinase 1: pfkmb (108918432), pfkla (108918690), pfklb (108929442), pfkp (108937687), 108939069.
4) D-Fructose 1,6-bisphosphate <=> Glycerone phosphate + D-Glyceraldehyde 3-phosphate (R01068, EC 4.1.2.13). Catalysed by fructose-bisphosphate aldolase, class I: aldocb (108921261), 108932083, aldoab (108932996), aldob (108935938), 108941658.
5) Glycerone phosphate <=> D-Glyceraldehyde 3-phosphate. D-Glyceraldehyde 3-phosphate <=> Glycerone phosphate (R01015, EC 5.3.1.1). Catalysed by triosephosphate isomerase (TIM): tpi1b (108922087).
6) D-Glyceraldehyde 3-phosphate <=> 3-Phospho-D-glyceroyl phosphate. D-Glyceraldehyde 3-phosphate + Orthophosphate + NAD+ <=> 3-Phospho-D-glyceroyl phosphate + NADH + H+ (R01061, EC 1.2.1.12). Catalysed by glyceraldehyde 3-phosphate dehydrogenase (phosphorylating): gapdh (108925443); glyceraldehyde-3-phosphate dehydrogenase (phosphorylating), spermatogenic: gapdhs (108919137).
7) 3-Phospho-D-glyceroyl phosphate <=> 3-Phospho-D-glycerate. ATP + 3-Phospho-D-glycerate <=> ADP + 3-Phospho-D-glyceroyl phosphate (R01512, EC 2.7.2.3). Catalysed by phosphoglycerate kinase: pgk1 (108920089).
8) 3-Phospho-D-glycerate <=> 2-Phospho-D-glycerate. 2-Phospho-D-glycerate <=> 3-Phospho-D-glycerate (R01518, EC 5.4.2.11). Catalysed by 2,3-bisphosphoglycerate-dependent phosphoglycerate mutase: 108918829, pgam2 (108923616), 108942599; bisphosphoglycerate/phosphoglycerate mutase: 108920769, 108931367.
9) 2-Phospho-D-glycerate <=> Phosphoenolpyruvate. 2-Phospho-D-glycerate <=> Phosphoenolpyruvate + H2O (R00658, EC 4.2.1.11). Catalysed by enolase 1/2/3: eno3 (108920210), eno2 (108922086), eno3 (108923211), eno1a (108928035), eno1 (108933930); enolase 4: eno4 (108918067).
10) Phosphoenolpyruvate => Pyruvate. ATP + Pyruvate <=> ADP + Phosphoenolpyruvate (R00200, EC 2.7.1.40). Catalysed by pyruvate kinase: pklr (108925515), pkma (108930148).

Gluconeogenesis, oxaloacetate => fructose-6P (module M00003, complete in this genome):
1) Oxaloacetate => Phosphoenolpyruvate. GTP + Oxaloacetate <=> GDP + Phosphoenolpyruvate + CO2 (R00431, EC 4.1.1.32). Catalysed by phosphoenolpyruvate carboxykinase (GTP): pck1 (108928373), pck2 (108930085). Alternatively: ITP + Oxaloacetate <=> IDP + Phosphoenolpyruvate + CO2 (R00726, EC 4.1.1.32). Catalysed by phosphoenolpyruvate carboxykinase (GTP): pck1, pck2.
2) Phosphoenolpyruvate <=> 2-Phospho-D-glycerate. Reaction R00658 (eno3, eno2, eno1a, eno1, eno4), as in step 9 of module M00001.
3) 2-Phospho-D-glycerate <=> 3-Phospho-D-glycerate. Reaction R01518 (108918829, pgam2, 108942599, 108920769, 108931367), as in step 8 of module M00001.
4) 3-Phospho-D-glycerate <=> 3-Phospho-D-glyceroyl phosphate. Reaction R01512 (pgk1), as in step 7 of module M00001.
5) 3-Phospho-D-glyceroyl phosphate <=> D-Glyceraldehyde 3-phosphate. Reaction R01061 (gapdh, gapdhs), as in step 6 of module M00001.
6) D-Glyceraldehyde 3-phosphate <=> Glycerone phosphate. Reaction R01015 (tpi1b), as in step 5 of module M00001.
7) Glycerone phosphate + D-Glyceraldehyde 3-phosphate <=> D-Fructose 1,6-bisphosphate. Reaction R01068 (aldocb, 108932083, aldoab, aldob, 108941658), as in step 4 of module M00001.
8) D-Fructose 1,6-bisphosphate => D-Fructose 6-phosphate. D-Fructose 1,6-bisphosphate + H2O <=> D-Fructose 6-phosphate + Orthophosphate (R00762, EC 3.1.3.11). Catalysed by fructose-1,6-bisphosphatase I: 108925027, fbp2 (108938396), fbp1a (108938460).

Pyruvate oxidation, pyruvate => acetyl-CoA (module M00307, complete in this genome):
1) Pyruvate + Thiamin diphosphate => 2-(alpha-Hydroxyethyl)thiamine diphosphate. Pyruvate + Thiamin diphosphate <=> 2-(alpha-Hydroxyethyl)thiamine diphosphate + CO2 (R00014, EC 1.2.4.1). Catalysed by pyruvate dehydrogenase E1 component subunit alpha: 108923849, pdha1 (108939680); pyruvate dehydrogenase E1 component subunit beta: pdhb (108929788).
2) 2-(alpha-Hydroxyethyl)thiamine diphosphate + Enzyme N6-(lipoyl)lysine <=> [Dihydrolipoyllysine-residue acetyltransferase] S-acetyldihydrolipoyllysine + Thiamin diphosphate (R03270, EC 1.2.4.1). Catalysed by pyruvate dehydrogenase E1 component subunit alpha: 108923849, pdha1; pyruvate dehydrogenase E1 component subunit beta: pdhb.
3) [Dihydrolipoyllysine-residue acetyltransferase] S-acetyldihydrolipoyllysine <=> Acetyl-CoA + Enzyme N6-(dihydrolipoyl)lysine. Acetyl-CoA + Enzyme N6-(dihydrolipoyl)lysine <=> CoA + [Dihydrolipoyllysine-residue acetyltransferase] S-acetyldihydrolipoyllysine (R02569, EC 2.3.1.12). Catalysed by pyruvate dehydrogenase E2 component (dihydrolipoyllysine-residue acetyltransferase): dlat (108936231).
- Alternative to steps 1-3: Pyruvate => Acetyl-CoA. Pyruvate + CoA + NAD+ <=> Acetyl-CoA + CO2 + NADH + H+ (R00209, EC 1.2.1.104). Catalysed by pyruvate dehydrogenase E1 component subunit alpha: 108923849, pdha1; pyruvate dehydrogenase E1 component subunit beta: pdhb; dihydrolipoyl dehydrogenase: dld (108918628); pyruvate dehydrogenase E2 component (dihydrolipoyllysine-residue acetyltransferase): dlat.
4) Enzyme N6-(dihydrolipoyl)lysine <=> Enzyme N6-(lipoyl)lysine. Enzyme N6-(dihydrolipoyl)lysine + NAD+ <=> Enzyme N6-(lipoyl)lysine + NADH + H+ (R07618, EC 1.8.1.4). Catalysed by dihydrolipoyl dehydrogenase: dld.

Further reactions:
- alpha-D-Glucose <=> beta-D-Glucose (R01602, EC 5.1.3.3). Catalysed by aldose 1-epimerase: galm (108926956).
- beta-D-Glucose => beta-D-Glucose 6-phosphate. ATP + beta-D-Glucose <=> ADP + beta-D-Glucose 6-phosphate (R01600, EC 2.7.1.1, 2.7.1.2). Catalysed by hexokinase: hkdc1, hk1, hk2; glucokinase: 108932222, gck.
- beta-D-Glucose <=> beta-D-Glucose 6-phosphate. beta-D-Glucose + ADP <=> beta-D-Glucose 6-phosphate + AMP (R09086, EC 2.7.1.147). Catalysed by ADP-dependent glucokinase: 108923988, adpgk.
- alpha-D-Glucose 6-phosphate => alpha-D-Glucose. alpha-D-Glucose 6-phosphate + H2O <=> alpha-D-Glucose + Orthophosphate (R01788, EC 3.1.3.9). Catalysed by glucose-6-phosphatase: g6pc3 (108924810), 108928080, g6pc1a.2 (108928262).
- alpha-D-Glucose 6-phosphate <=> beta-D-Glucose 6-phosphate (R02739, EC 5.3.1.9). Catalysed by glucose-6-phosphate isomerase: 108932987.
- alpha-D-Glucose 6-phosphate <=> beta-D-Fructose 6-phosphate (R02740, EC 5.3.1.9). Catalysed by glucose-6-phosphate isomerase: 108932987.
- 3-Phospho-D-glyceroyl phosphate <=> 2,3-Bisphospho-D-glycerate (R01662, EC 5.4.2.4). Catalysed by bisphosphoglycerate/phosphoglycerate mutase: 108920769, 108931367.
- 2,3-Bisphospho-D-glycerate <=> 3-Phospho-D-glycerate. 2,3-Bisphospho-D-glycerate + Protein histidine <=> 3-Phospho-D-glycerate + Protein N(tau)-phospho-L-histidine (R01516, EC 5.4.2.11). Catalysed by bisphosphoglycerate/phosphoglycerate mutase: 108920769, 108931367.
- 2,3-Bisphospho-D-glycerate => 2-Phospho-D-glycerate. 2,3-Bisphospho-D-glycerate + H2O <=> 2-Phospho-D-glycerate + Orthophosphate (R09532, EC 3.1.3.80). Catalysed by multiple inositol-polyphosphate phosphatase / 2,3-bisphosphoglycerate 3-phosphatase: minpp1b (108939677).
- Acetate => Acetyl-CoA. ATP + Acetate + CoA <=> AMP + Diphosphate + Acetyl-CoA (R00235, EC 6.2.1.1). Catalysed by acetyl-CoA synthetase: acss1 (108918116), acss2 (108925652), acss2l (108930076).
- Acetaldehyde <=> Acetate. Acetaldehyde + NAD+ + H2O <=> Acetate + NADH + H+ (R00710, EC 1.2.1.3). Catalysed by aldehyde dehydrogenase (NAD+): 108921257, 108932472, aldh2 (108934828), aldh16a1 (108941627); aldehyde dehydrogenase family 9 member A1: 108935320, 108935571; aldehyde dehydrogenase family 7 member A1: aldh7a1 (108929860).
- Acetaldehyde <=> Acetate. Acetaldehyde + NADP+ + H2O <=> Acetate + NADPH + H+ (R00711, EC 1.2.1.5). Catalysed by aldehyde dehydrogenase (NAD(P)+): aldh3b1 (108925968), aldh3b4 (108932607).
- (S)-Lactate <=> Pyruvate. (S)-Lactate + NAD+ <=> Pyruvate + NADH + H+ (R00703, EC 1.1.1.27). Catalysed by L-lactate dehydrogenase: ldhba (108931619), 108934693, 108941300, ldha (108942318).
- Ethanol <=> Acetaldehyde. Ethanol + NADP+ <=> Acetaldehyde + NADPH + H+ (R00746, EC 1.1.1.2). Catalysed by alcohol dehydrogenase (NADP+): akr1a1b (108935416), akr1a1a (108938083).
- Ethanol <=> Acetaldehyde. Ethanol + NAD+ <=> Acetaldehyde + NADH + H+ (R00754, EC 1.1.1.1). Catalysed by S-(hydroxymethyl)glutathione dehydrogenase / alcohol dehydrogenase: 108938679, 108938817, 108938823, 108938824, 108942597.
- D-Glucose 1-phosphate <=> alpha-D-Glucose 6-phosphate (R00959, EC 5.4.2.2). Catalysed by phosphoglucomutase: 108934955, pgm1 (108935558); phosphoglucomutase / phosphopentomutase: pgm2 (108925688).

Modules complete in this genome:
- Glycolysis, core module involving three-carbon compounds (M00002)
- Gluconeogenesis, oxaloacetate => fructose-6P (M00003)
- Glycolysis (Embden-Meyerhof pathway), glucose => pyruvate (M00001)
- Pyruvate oxidation, pyruvate => acetyl-CoA (M00307)
